Organism: Fregata magnificens. Proteins placed by automatic annotation (unreviewed entries).

Sub-pathway: pyridoxal 5'-phosphate from pyridoxal
Step 1 of 1: pyridoxal kinase (EC 2.7.1.35). Genes: Pdxk (FREMAG_R07640, A0A850W1T1)
  pyridoxal + ATP = pyridoxal 5'-phosphate + ADP + H(+) [RHEA:10224]
  pyridoxine + ATP = pyridoxine 5'-phosphate + ADP + H(+) [RHEA:25108]
  pyridoxamine + ATP = pyridoxamine 5'-phosphate + ADP + H(+) [RHEA:25104]

Not placed at a step:
Other members. Genes: Pnpo (FREMAG_R08684, A0A850VPI6)

Pathway: pyridoxal 5'-phosphate salvage (cofactor metabolism) in Fregata magnificens.
